# Alanine, aspartate and glutamate metabolism - Streptomyces incarnatus
KEGG pathway sinn00250
Organism: Streptomyces incarnatus (Prokaryotes > Bacteria > Actinomycetota > Streptomyces)
The steps and any description are KEGG's general ones. This genome's genes are matched to them by orthology.
Class: Metabolism > Amino acid metabolism

[GABA (gamma-Aminobutyrate) shunt (module M00027, complete in this genome)]
1. L-Glutamate => 4-Aminobutanoate. L-Glutamate <=> 4-Aminobutanoate + CO2 (R00261, EC 4.1.1.15). Catalysed by glutamate decarboxylase: ABB07_17175.
2. 4-Aminobutanoate <=> Succinate semialdehyde. 4-Aminobutanoate + 2-Oxoglutarate <=> Succinate semialdehyde + L-Glutamate (R01648, EC 2.6.1.19). Catalysed by 4-aminobutyrate aminotransferase: ABB07_06710; 4-aminobutyrate aminotransferase / (S)-3-amino-2-methylpropionate transaminase / 5-aminovalerate transaminase: ABB07_10590.
3. Succinate semialdehyde => Succinate. Succinate semialdehyde + NAD+ + H2O <=> Succinate + NADH + H+ (R00713, EC 1.2.1.16). Catalysed by succinate-semialdehyde dehydrogenase / glutarate-semialdehyde dehydrogenase: gabD2 (ABB07_15040), ABB07_32780. Alternatively: Succinate semialdehyde + NADP+ + H2O <=> Succinate + NADPH + H+ (R00714, EC 1.2.1.16, 1.2.1.79). Catalysed by succinate-semialdehyde dehydrogenase / glutarate-semialdehyde dehydrogenase: gabD2, ABB07_32780.

[Further reactions]
L-Glutamate <=> Ammonia + 2-Oxoglutarate. L-Glutamate + NAD+ + H2O <=> 2-Oxoglutarate + Ammonia + NADH + H+ (R00243, EC 1.4.1.2, 1.4.1.3). Catalysed by glutamate dehydrogenase (NAD(P)+): ABB07_04870; glutamate dehydrogenase: ABB07_22955.
L-Glutamate <=> Ammonia + 2-Oxoglutarate. L-Glutamate + NADP+ + H2O <=> 2-Oxoglutarate + Ammonia + NADPH + H+ (R00248, EC 1.4.1.13, 1.4.1.3). Catalysed by glutamate dehydrogenase (NAD(P)+): ABB07_04870; glutamate synthase (NADPH) large chain: ABB07_28235; glutamate synthase (NADPH) small chain: gltD (ABB07_28240), gltD (ABB07_28550).
L-Glutamine + 2-Oxoglutarate => L-Glutamate. 2 L-Glutamate + NADP+ <=> L-Glutamine + 2-Oxoglutarate + NADPH + H+ (R00114, EC 1.4.1.13). Catalysed by glutamate synthase (NADPH) large chain: ABB07_28235; glutamate synthase (NADPH) small chain: gltD.
L-Glutamate => L-Glutamine. ATP + L-Glutamate + Ammonia <=> ADP + Orthophosphate + L-Glutamine (R00253, EC 6.3.1.2). Catalysed by glutamine synthetase: ABB07_04755, ABB07_27125, ABB07_27250, ABB07_27355, ABB07_30625.
L-Glutamine => Ammonia + L-Glutamate. L-Glutamine + H2O <=> L-Glutamate + Ammonia (R00256, EC 3.5.1.2, 6.3.5.5). Catalysed by glutaminase: ABB07_34200; carbamoyl-phosphate synthase large subunit: carB (ABB07_31395); carbamoyl-phosphate synthase small subunit: ABB07_31390; phosphoribosylformylglycinamidine synthase subunit PurQ / glutaminase: ABB07_19900.
L-Glutamine => Carbamoyl phosphate. 2 ATP + L-Glutamine + HCO3- + H2O <=> 2 ADP + Orthophosphate + L-Glutamate + Carbamoyl phosphate (R00575, EC 6.3.5.5). Catalysed by carbamoyl-phosphate synthase large subunit: carB; carbamoyl-phosphate synthase small subunit: ABB07_31390.
L-Glutamine => D-Glucosamine 6-phosphate. L-Glutamine + D-Fructose 6-phosphate <=> L-Glutamate + D-Glucosamine 6-phosphate (R00768, EC 2.6.1.16). Catalysed by glutamine---fructose-6-phosphate transaminase (isomerizing): ABB07_15350, ABB07_24100.
L-Glutamine => 5-Phosphoribosylamine. 5-Phosphoribosylamine + Diphosphate + L-Glutamate <=> L-Glutamine + 5-Phospho-alpha-D-ribose 1-diphosphate + H2O (R01072, EC 2.4.2.14). Catalysed by amidophosphoribosyltransferase: ABB07_19930.
(S)-1-Pyrroline-5-carboxylate <=> L-Glutamate. (S)-1-Pyrroline-5-carboxylate + NAD+ + 2 H2O <=> L-Glutamate + NADH + H+ (R00707, EC 1.2.1.88). Catalysed by 1-pyrroline-5-carboxylate dehydrogenase: ABB07_11490.
(S)-1-Pyrroline-5-carboxylate <=> L-Glutamate. (S)-1-Pyrroline-5-carboxylate + NADP+ + 2 H2O <=> L-Glutamate + NADPH + H+ (R00708, EC 1.2.1.88). Catalysed by 1-pyrroline-5-carboxylate dehydrogenase: ABB07_11490.
L-Alanine <=> Pyruvate. L-Alanine + 2-Oxoglutarate <=> Pyruvate + L-Glutamate (R00258, EC 2.6.1.2). Catalysed by alanine-synthesizing transaminase: ABB07_07335, ABB07_14085.
Pyruvate => L-Alanine. L-Alanine + NAD+ + H2O <=> Pyruvate + Ammonia + NADH + H+ (R00396, EC 1.4.1.1). Catalysed by alanine dehydrogenase: ABB07_29690.
L-Aspartate <=> Oxaloacetate. L-Aspartate + 2-Oxoglutarate <=> Oxaloacetate + L-Glutamate (R00355, EC 2.6.1.1). Catalysed by aspartate aminotransferase: ABB07_15765.
L-Aspartate => Oxaloacetate. L-Aspartate + H2O + Oxygen <=> Oxaloacetate + Ammonia + Hydrogen peroxide (R00357, EC 1.4.3.16). Catalysed by L-aspartate oxidase: ABB07_17020.
L-Aspartate => Fumarate. L-Aspartate <=> Fumarate + Ammonia (R00490, EC 4.3.1.1). Catalysed by aspartate ammonia-lyase: aspA (ABB07_34195).
L-Aspartate <=> L-Asparagine. ATP + L-Aspartate + L-Glutamine + H2O <=> AMP + Diphosphate + L-Asparagine + L-Glutamate (R00578, EC 6.3.5.4). Catalysed by asparagine synthase (glutamine-hydrolysing): ABB07_06620, ABB07_17565, ABB07_34645.
L-Aspartate => N6-(1,2-Dicarboxyethyl)-AMP. GTP + IMP + L-Aspartate <=> GDP + Orthophosphate + N6-(1,2-Dicarboxyethyl)-AMP (R01135, EC 6.3.4.4). Catalysed by adenylosuccinate synthase: ABB07_17825.
N6-(1,2-Dicarboxyethyl)-AMP => Fumarate. N6-(1,2-Dicarboxyethyl)-AMP <=> Fumarate + AMP (R01083, EC 4.3.2.2). Catalysed by adenylosuccinate lyase: ABB07_32530.
L-Aspartate => N-Carbamoyl-L-aspartate. Carbamoyl phosphate + L-Aspartate <=> Orthophosphate + N-Carbamoyl-L-aspartate (R01397, EC 2.1.3.2). Catalysed by aspartate carbamoyltransferase catalytic subunit: ABB07_31375.
L-Aspartate => N-(L-Arginino)succinate. ATP + L-Citrulline + L-Aspartate <=> AMP + Diphosphate + N-(L-Arginino)succinate (R01954, EC 6.3.4.5). Catalysed by argininosuccinate synthase: ABB07_01485.
N-(L-Arginino)succinate => Fumarate. N-(L-Arginino)succinate <=> Fumarate + L-Arginine (R01086, EC 4.3.2.1). Catalysed by argininosuccinate lyase: ABB07_30885.

[Modules complete in this genome]
GABA (gamma-Aminobutyrate) shunt (M00027)
